L-lysine biosynthesis via AAA pathway in Ogataea parapolymorpha DL-1

Class: Amino-acid biosynthesis. Proteins placed by automatic annotation (unreviewed entries).

Sub-pathway: L-alpha-aminoadipate from 2-oxoglutarate
Step 1 of 5: homocitrate synthase (EC 2.3.3.14). Genes: HPODL_02806 (W1Q841), HPODL_04767 (W1QI73)
  acetyl-CoA + 2-oxoglutarate + H2O = (2R)-homocitrate + CoA + H(+) [RHEA:12929]
Step 3 of 5: homoaconitate hydratase (EC 4.2.1.36). Genes: HPODL_02077 (W1QJE4)
  (2R,3S)-homoisocitrate = cis-homoaconitate + H2O [RHEA:15485]

Sub-pathway: L-lysine from L-alpha-aminoadipate (fungal route)
Step 1 of 3: L-aminoadipate-semialdehyde dehydrogenase (EC 1.2.1.31); L-2-aminoadipate reductase (EC 1.2.1.95). Genes: HPODL_02426 (W1Q8V3)
  (S)-2-amino-6-oxohexanoate + NAD(+) + H2O = L-2-aminoadipate + NADH + 2 H(+) [RHEA:12308]
  (S)-2-amino-6-oxohexanoate + NADP(+) + H2O = L-2-aminoadipate + NADPH + 2 H(+) [RHEA:12304]
  (S)-2-amino-6-oxohexanoate + AMP + diphosphate + NADP(+) = L-2-aminoadipate + NADPH + ATP + H(+) [RHEA:46936]
Step 3 of 3: saccharopine dehydrogenase (NAD(+), L-lysine-forming) (EC 1.5.1.7). Genes: HPODL_00111 (W1QKJ3)
  L-saccharopine + NAD(+) + H2O = L-lysine + 2-oxoglutarate + NADH + H(+) [RHEA:12440]
